Organism: Gluconobacter oxydans DSM 3504, genome GCF_000583855.1 (Alphaproteobacteria); 4 of 10 orthologous groups of one pathway present.

- AcoB, Pyruvate/2-oxoglutarate/acetoin dehydrogenase complex, dehydrogenase (E1) component, beta subunit (COG0022; EC 1.2.4.1): GLS_RS12340 (WP_041112444.1, 455 aa)
  N(6)-[(R)-lipoyl]-L-lysyl-[protein] + pyruvate + H(+) = N(6)-[(R)-S(8)-acetyldihydrolipoyl]-L-lysyl-[protein] + CO2
- AceF, Pyruvate/2-oxoglutarate dehydrogenase complex, dihydrolipoamide acyltransferase (E2) component (COG0508; EC 2.3.1.12): GLS_RS05770 (WP_041111541.1, 369 aa), GLS_RS12345 (WP_041112445.1, 409 aa)
  N(6)-[(R)-dihydrolipoyl]-L-lysyl-[protein] + acetyl-CoA = N(6)-[(R)-S(8)-acetyldihydrolipoyl]-L-lysyl-[protein] + CoA
- AcoA, TPP-dependent pyruvate or acetoin dehydrogenase subunit alpha (COG1071; EC 1.2.4.1): GLS_RS12335 (WP_011253792.1, 334 aa)
  N(6)-[(R)-lipoyl]-L-lysyl-[protein] + pyruvate + H(+) = N(6)-[(R)-S(8)-acetyldihydrolipoyl]-L-lysyl-[protein] + CO2
- PDC1, TPP-dependent 2-oxoacid decarboxylase, includes indolepyruvate decarboxylase (COG3961; EC 4.1.1.1): GLS_RS05810 (WP_041111546.1, 563 aa)
  a 2-oxocarboxylate + H(+) = an aldehyde + CO2
Not found in this genome: PorA (COG0674), PorB (COG1013), PorG (COG1014), PorD (COG1144), PflD (COG1882), AceE (COG2609)

Pathway or system: Pyruvate oxidation.
